One subsystem of EMBL GEMs Bacillus trypoxylicola KCTC 13244, a genome-scale metabolic model of Bacillus trypoxylicola KCTC 13244: 4 reactions and 3 genes.
The model file names no subsystems; reactions are grouped by the subsystem or pathway that their identifiers have in BiGG, VMH, KEGG or MetaCyc, so a group may be only a fragment of its pathway.

- H2O + NMN => Phosphate + N Ribosylnicotinamide C11H15N2O5 in the cytosol. Nicotinamide ribonucleotide phosphohydrolase (EC 3.1.3.5), encoded by WP_061947856.1.
- Phosphate + N Ribosylnicotinamide C11H15N2O5 <=> H+ + Nicotinamide + Alpha-D-Ribose 1-phosphate in the cytosol. Purine nucleoside phosphorylase (EC 2.4.2.1), encoded by WP_045488367.1 or WP_061948898.1.
- H+ + Nicotinate + Alpha-D-Ribose 1-phosphate => Phosphate + Nicotinate D-ribonucleoside in the cytosol. Nucleotide phosphatase (EC 2.4.2.1), no gene assigned.
- ATP + Nicotinate D-ribonucleoside => ADP + H+ + Nicotinate D-ribonucleotide in the cytosol. Nicotinate D-ribonucleotide synthase (ATP) (EC 2.7.1.173), encoded by WP_061947856.1.

Genes: WP_061947856.1, WP_045488367.1, WP_061948898.1

Subsystem: NAD Metabolism